Organism: Oryza sativa Japonica Group
Source: MapMan bin assignment (MapMan store resource 541)

Genes assigned to this bin (1):
- LOC4344801 (chromatin modification-related protein EAF1 B)

MapMan bin: Chromatin organisation > post-translational histone modification > histone acetylation > NuA4 histone acetyltransferase complex > assembly platform > platform component EAF1
Identifier: 12.3.2.1.2.1
Parent bin: Chromatin organisation > post-translational histone modification > histone acetylation > NuA4 histone acetyltransferase complex > assembly platform
